Purine biosynthesis in Thermoplasmatales archaeon BRNA1

Genome GCA_000350305.1 (Thermoplasmatota); 15 of 20 orthologous groups present.

- PurF, Glutamine phosphoribosylpyrophosphate amidotransferase (COG0034; EC 2.4.2.14): TALC_01266 (AGI48250.1, 472 aa)
  5-phospho-beta-D-ribosylamine + L-glutamate + diphosphate = 5-phospho-alpha-D-ribose 1-diphosphate + L-glutamine + H2O
- PurD, Phosphoribosylamine-glycine ligase (COG0151; EC 6.3.4.13): TALC_01510 (AGI48481.1, 441 aa)
  5-phospho-beta-D-ribosylamine + glycine + ATP = N(1)-(5-phospho-beta-D-ribosyl)glycinamide + ADP + phosphate + H(+)
- PurN, Folate-dependent phosphoribosylglycinamide formyltransferase (COG0299; EC 2.1.2.2): TALC_01418 (AGI48396.1, 272 aa)
  N(1)-(5-phospho-beta-D-ribosyl)glycinamide + (6R)-10-formyltetrahydrofolate = N(2)-formyl-N(1)-(5-phospho-beta-D-ribosyl)glycinamide + (6S)-5,6,7,8-tetrahydrofolate + H(+)
- PurL1, Phosphoribosylformylglycinamidine (FGAM) synthase, synthetase domain (COG0046; EC 6.3.5.3): TALC_00151 (AGI47165.1, 778 aa)
  N(2)-formyl-N(1)-(5-phospho-beta-D-ribosyl)glycinamide + L-glutamine + ATP + H2O = 2-formamido-N(1)-(5-O-phospho-beta-D-ribosyl)acetamidine + L-glutamate + ADP + phosphate + H(+)
- PurL2, Phosphoribosylformylglycinamidine (FGAM) synthase, glutamine amidotransferase domain (COG0047; EC 6.3.5.3): TALC_00152 (AGI47166.1, 272 aa)
  N(2)-formyl-N(1)-(5-phospho-beta-D-ribosyl)glycinamide + L-glutamine + ATP + H2O = 2-formamido-N(1)-(5-O-phospho-beta-D-ribosyl)acetamidine + L-glutamate + ADP + phosphate + H(+)
- PurS, Phosphoribosylformylglycinamidine (FGAM) synthase, PurS subunit (COG1828; EC 6.3.5.3): TALC_00150 (AGI47164.1, 80 aa)
  N(2)-formyl-N(1)-(5-phospho-beta-D-ribosyl)glycinamide + L-glutamine + ATP + H2O = 2-formamido-N(1)-(5-O-phospho-beta-D-ribosyl)acetamidine + L-glutamate + ADP + phosphate + H(+)
- PurM, Phosphoribosylaminoimidazole (AIR) synthetase (COG0150; EC 6.3.3.1): TALC_01540 (AGI48508.1, 338 aa)
  2-formamido-N(1)-(5-O-phospho-beta-D-ribosyl)acetamidine + ATP = 5-amino-1-(5-phospho-beta-D-ribosyl)imidazole + ADP + phosphate + H(+)
- PurE, Phosphoribosylcarboxyaminoimidazole (NCAIR) mutase (COG0041; EC 5.4.99.18): TALC_00033 (AGI47048.1, 161 aa)
  5-carboxyamino-1-(5-phospho-D-ribosyl)imidazole + H(+) = 5-amino-1-(5-phospho-D-ribosyl)imidazole-4-carboxylate
- PurC, Phosphoribosylaminoimidazole-succinocarboxamide (SAICAR) synthase (COG0152; EC 6.3.2.6): TALC_00606 (AGI47605.1, 300 aa)
  5-amino-1-(5-phospho-D-ribosyl)imidazole-4-carboxylate + L-aspartate + ATP = (2S)-2-[5-amino-1-(5-phospho-beta-D-ribosyl)imidazole-4-carboxamido]succinate + ADP + phosphate + 2 H(+)
- PurB, Adenylosuccinate lyase (COG0015; EC 4.3.2.2): TALC_00921 (AGI47916.1, 440 aa)
  (1) N(6)-(1,2-dicarboxyethyl)-AMP = fumarate + AMP. (2) (2S)-2-[5-amino-1-(5-phospho-beta-D-ribosyl)imidazole-4-carboxamido]succinate = 5-amino-1-(5-phospho-beta-D-ribosyl)imidazole-4-carboxamide + fumarate
- PurH, Phosphoribosylaminoimidazolecarboxamide formyltransferase (AICAR transformylase) (COG0138; EC 2.1.2.3): TALC_00185 (AGI47199.1, 542 aa)
  (6R)-10-formyltetrahydrofolate + 5-amino-1-(5-phospho-beta-D-ribosyl)imidazole-4-carboxamide = 5-formamido-1-(5-phospho-D-ribosyl)imidazole-4-carboxamide + (6S)-5,6,7,8-tetrahydrofolate
- PurP, Phosphoribosylaminoimidazolecarboxamide-formate ligase (FAICAR synthetase) (COG1759; EC 6.3.4.23): TALC_00174 (AGI47188.1, 357 aa), TALC_01295 (AGI48277.1, 391 aa)
  5-amino-1-(5-phospho-beta-D-ribosyl)imidazole-4-carboxamide + formate + ATP = 5-formamido-1-(5-phospho-D-ribosyl)imidazole-4-carboxamide + ADP + phosphate
- PurA, Adenylosuccinate synthase (COG0104; EC 6.3.4.4): TALC_00689 (AGI47686.1, 434 aa)
  IMP + L-aspartate + GTP = N(6)-(1,2-dicarboxyethyl)-AMP + GDP + phosphate + 2 H(+)
- GuaA1, GMP synthase, glutamine amidotransferase domain (COG0518; EC 6.3.5.2): TALC_00036 (AGI47051.1, 191 aa)
  XMP + L-glutamine + ATP + H2O = GMP + L-glutamate + AMP + diphosphate + 2 H(+)
- GuaA2, GMP synthase, PP-ATPase domain/subunit (COG0519; EC 6.3.5.2): TALC_00034 (AGI47049.1, 320 aa), TALC_01003 (AGI47996.1, 326 aa)
  XMP + L-glutamine + ATP + H2O = GMP + L-glutamate + AMP + diphosphate + 2 H(+)
Not found in this genome: PurT (COG0027), PurU (COG0788), PurK (COG0026), PurO (COG3363), GuaB (COG0516)
